Pantothenate/CoA biosynthesis in Miltoncostaea marina SCSIO 60955

Genome GCF_018141525.1 (Actinomycetota); 8 of 13 orthologous groups present.

- PanB, Ketopantoate hydroxymethyltransferase (COG0413; EC 2.1.2.11): ITJ85_RS08275 (WP_217915884.1, 257 aa)
- PanE, Ketopantoate reductase (COG1893; EC 1.1.1.169): ITJ85_RS08830 (WP_281412247.1, 305 aa), ITJ85_RS16140 (WP_217914132.1, 306 aa)
- PanD, Aspartate 1-decarboxylase (COG0853; EC 4.1.1.11): ITJ85_RS17365 (WP_217915883.1, 416 aa)
- GadA, Aspartate 1-decarboxylase (COG0076; EC 4.1.1.11): ITJ85_RS01695 (WP_217914630.1, 475 aa)
- PanC, Pantothenate synthetase (pantoate--beta-alanine ligase, AMP-forming) (COG0414; EC 6.3.2.1): ITJ85_RS17365 (WP_217915883.1, 416 aa)
- CoaBC, Phosphopantothenoylcysteine synthetase (COG0452; EC 4.1.1.36;EC 6.3.2.5): ITJ85_RS07660 (WP_217915765.1, 396 aa)
- CoaD, Phosphopantetheine adenylyltransferase (COG0669; EC 2.7.7.3): ITJ85_RS10175 (WP_217912990.1, 170 aa)
- CoaE, Dephospho-CoA kinase (COG0237; EC 2.7.1.24): ITJ85_RS08385 (WP_217915944.1, 203 aa)
Not found in this genome: aPPS (COG1701), CoaA (COG1072), PanK (COG5146), PoK (COG1829), CAB4 (COG1019)
